Organism: Limnovirga soli. Proteins placed by automatic annotation (unreviewed entries).

Sub-pathway: D-ribose 5-phosphate from beta-D-ribopyranose
Step 2 of 2: ribokinase (EC 2.7.1.15). Genes: rbsK (GD597_09140, A0A8J8JR95)
  D-ribose + ATP = D-ribose 5-phosphate + ADP + H(+) [RHEA:13697]

Pathway: D-ribose degradation (carbohydrate metabolism) in Limnovirga soli.
